L-alanine degradation via transaminase pathway in Pelagomonas calceolata

Class: Amino-acid degradation. Proteins placed by automatic annotation (unreviewed entries).

Other members. Genes: PECAL_4P24670 (A0A7S4ECR5)
